MapMan bin: RNA processing > pre-mRNA splicing > spliceosome-associated non-snRNP factor activities > splicing factor (PTB)
Species: Magnolia biondii
Database: MapMan bin assignment (PLAZA 5.0)
Identifier: 16.2.6.7
Parent bin: RNA processing > pre-mRNA splicing > spliceosome-associated non-snRNP factor activities

Genes assigned to this bin (2):
- MBI06_g05040_MAGBIO
- MBI05_g10766_MAGBIO
